Organism: Microbacterium rhizomatis. Proteins placed by automatic annotation (unreviewed entries).

Sub-pathway: dimethylallyl diphosphate from (2E)-4-hydroxy-3-methylbutenyl diphosphate
Step 1 of 1: 4-hydroxy-3-methylbut-2-enyl diphosphate reductase (EC 1.17.7.4). Genes: ispH (F6B43_00050, A0A5J5J6A8)
  dimethylallyl diphosphate + 2 oxidized [2Fe-2S]-[ferredoxin] + H2O = (2E)-4-hydroxy-3-methylbut-2-enyl diphosphate + 2 reduced [2Fe-2S]-[ferredoxin] + 2 H(+) [RHEA:24825]
  isopentenyl diphosphate + 2 oxidized [2Fe-2S]-[ferredoxin] + H2O = (2E)-4-hydroxy-3-methylbut-2-enyl diphosphate + 2 reduced [2Fe-2S]-[ferredoxin] + 2 H(+) [RHEA:24488]

Sub-pathway: dimethylallyl diphosphate from isopentenyl diphosphate
Step 1 of 1: isopentenyl-diphosphate Delta-isomerase (EC 5.3.3.2). Genes: idi (F6B43_00820, A0A5J5J8S4)
  isopentenyl diphosphate = dimethylallyl diphosphate [RHEA:23284]

Pathway: dimethylallyl diphosphate biosynthesis (isoprenoid biosynthesis) in Microbacterium rhizomatis.
